A KEGG organism pathway
Organism: Mesomycoplasma hyorhinis HUB-1 (Prokaryotes > Bacteria > Mycoplasmatota > Mesomycoplasma)
Genes are placed on KEGG's reference pathway by orthology. The organism may not use every step.

[Reactions]
* alpha-D-Glucose => alpha-D-Glucose 6-phosphate. ATP + alpha-D-Glucose <=> ADP + alpha-D-Glucose 6-phosphate (R01786, EC 2.7.1.2). Catalysed by glucokinase: glcK (MHR_0166).
* D-Fructose 6-phosphate <=> D-Mannose 6-phosphate. D-Mannose 6-phosphate <=> D-Fructose 6-phosphate (R00772, EC 5.3.1.8). Catalysed by mannose-6-phosphate isomerase: MHR_0510.
* D-Glucosamine 6-phosphate => D-Fructose 6-phosphate. D-Glucosamine 6-phosphate + H2O <=> D-Fructose 6-phosphate + Ammonia (R00765, EC 3.5.99.6). Catalysed by glucosamine-6-phosphate deaminase: nagB (MHR_0575).
* alpha-D-Glucose 6-phosphate <=> beta-D-Fructose 6-phosphate (R02740, EC 5.3.1.9). Catalysed by glucose-6-phosphate isomerase: pgi (MHR_0591), pgi (MHR_0592).
* alpha-D-Glucose 6-phosphate <=> D-Fructose 6-phosphate (R13199, EC 5.3.1.9). Catalysed by glucose-6-phosphate isomerase: pgi.

This pathway is Amino sugar and nucleotide sugar metabolism - Mesomycoplasma hyorhinis HUB-1.
KEGG pathway mhr00520
Class: Metabolism > Glycan biosynthesis and metabolism
